Vesicle trafficking > Coat protein II (COPII) coatomer machinery > coat protein complex > Sec13 scaffolding component
Arabidopsis thaliana, MapMan bin assignment (Mercator4 X4, Ensembl Plants 39)

Identifier: 22.4.1.1
Parent bin: Vesicle trafficking > Coat protein II (COPII) coatomer machinery > coat protein complex

Genes assigned to this bin (1):
- AT3G01340 (Transducin/WD40 repeat-like superfamily protein)
